MapMan bin: Amino acid metabolism > amino acid degradation > gamma-aminobutyrate (GABA) > gamma-hydroxybutyrate formation
Species: Glycine max
Database: MapMan bin assignment (MapMan store resource 533)
Identifier: 4.6.2.3
Parent bin: Amino acid metabolism > amino acid degradation > gamma-aminobutyrate (GABA)
Child terms with annotated genes: Amino acid metabolism > amino acid degradation > gamma-aminobutyrate (GABA) > gamma-hydroxybutyrate formation > bifunctional gamma-hydroxybutyrate dehydrogenase and glyoxylate reductase (3)

Amino acid metabolism > amino acid degradation > gamma-aminobutyrate (GABA) > gamma-hydroxybutyrate formation > bifunctional gamma-hydroxybutyrate dehydrogenase and glyoxylate reductase (3):
- LOC100781928 (glyoxylate/succinic semialdehyde reductase 2, chloroplastic)
- LOC100802847 (glyoxylate/succinic semialdehyde reductase 1)
- LOC100817216 (glyoxylate/succinic semialdehyde reductase 1-like)
